A KEGG organism pathway
Organism: Aeromonas dhakensis (Prokaryotes > Bacteria > other Gammaproteobacteria > Aeromonas)
Projected from a reference pathway through KEGG orthologs, so not all of it need apply to this organism.

Reactions:
* Succinate + Quinone => Fumarate + Hydroquinone. Quinone + Succinate <=> Hydroquinone + Fumarate (R02164, EC 1.3.5.1). Catalysed by succinate dehydrogenase flavoprotein subunit: CK627_16420; succinate dehydrogenase iron-sulfur subunit: sdhB (CK627_16415); succinate dehydrogenase cytochrome b subunit: CK627_16430; succinate dehydrogenase membrane anchor subunit: sdhD (CK627_16425); succinate dehydrogenase flavoprotein subunit: CK627_09685; succinate dehydrogenase iron-sulfur subunit: CK627_09680; succinate dehydrogenase subunit C: CK627_09675; succinate dehydrogenase subunit D: CK627_09670.
* Ubiquinone + NADH + H+ => Ubiquinol + NAD+. Ubiquinone + NADH + H+ + 4 H+ <=> Ubiquinol + NAD+ + 4 H+ (R11945, EC 7.1.1.2). Catalysed by NADH-quinone oxidoreductase subunit A: CK627_17105; NADH-quinone oxidoreductase subunit B: CK627_17110; NADH-quinone oxidoreductase subunit E: CK627_17120; NADH-quinone oxidoreductase subunit F: CK627_17125; NADH-quinone oxidoreductase subunit G: CK627_17130; NADH-quinone oxidoreductase subunit H: CK627_17135; NADH-quinone oxidoreductase subunit I: CK627_17140; NADH-quinone oxidoreductase subunit J: CK627_17145; NADH-quinone oxidoreductase subunit K: CK627_17150; NADH-quinone oxidoreductase subunit L: CK627_17155; NADH-quinone oxidoreductase subunit M: CK627_17160; NADH-quinone oxidoreductase subunit N: CK627_17165; NADH-quinone oxidoreductase subunit C/D: CK627_17115.

Other genes on the map:
* CK627_13155: NAD(P)/FAD-dependent oxidoreductase [K03885; EC 1.6.5.9]
* petA (CK627_01760): ubiquinol-cytochrome c reductase iron-sulfur subunit [K00411; EC 7.1.1.8]
* CK627_01755: cytochrome b [K00412]
* CK627_01750: cytochrome c1 [K00413]
* CK627_11085: protoheme IX farnesyltransferase [K02257; EC 2.5.1.141]
* CK627_11080: cytochrome o ubiquinol oxidase subunit IV [K02300]
* ccoN (CK627_15350): cytochrome-c oxidase, cbb3-type subunit I [K00404; EC 7.1.1.9]
* ccoO (CK627_15355): cytochrome-c oxidase, cbb3-type subunit II [K00405]
* CK627_15360: CcoQ/FixQ family Cbb3-type cytochrome c oxidase assembly chaperone [K00407]
* ccoP (CK627_15365): cytochrome-c oxidase, cbb3-type subunit III [K00406]
* CK627_11075: cytochrome o ubiquinol oxidase subunit III [K02299]
* CK627_11070: cytochrome o ubiquinol oxidase subunit I [K02298; EC 7.1.1.3]
* CK627_11065: cytochrome ubiquinol oxidase subunit II [K02297; EC 7.1.1.3]
* CK627_00220: cytochrome d terminal oxidase subunit 1 [K00425; EC 7.1.1.7]
* CK627_17855: cytochrome d terminal oxidase subunit 1 [K00425; EC 7.1.1.7]
* cydB (CK627_00215): cytochrome d ubiquinol oxidase subunit II [K00426; EC 7.1.1.7]
* cydB (CK627_17850): cytochrome d ubiquinol oxidase subunit II [K00426; EC 7.1.1.7]
* CK627_00210: cytochrome bd-I oxidase subunit CydX [K00424; EC 7.1.1.7]
* CK627_17845: cytochrome bd-I oxidase subunit CydX [K00424; EC 7.1.1.7]
* atpA (CK627_04025): F0F1 ATP synthase subunit alpha [K02111; EC 7.1.2.2, 7.2.2.1]
* atpD (CK627_04035): ATP synthase subunit beta [K02112; EC 7.1.2.2, 7.2.2.1]
* CK627_04030: F0F1 ATP synthase subunit gamma [K02115]
* CK627_04020: F0F1 ATP synthase subunit delta [K02113]
* atpC (CK627_04040): F0F1 ATP synthase subunit epsilon [K02114]
* CK627_04005: F0F1 ATP synthase subunit A [K02108]
* CK627_04015: F0F1 ATP synthase subunit B [K02109]
* CK627_04010: ATP synthase subunit C [K02110]
* CK627_22195: inorganic diphosphatase [K01507; EC 3.6.1.1]
* CK627_10855: pyrophosphatase [K15986; EC 3.6.1.1]
* ppk1 (CK627_11655): polyphosphate kinase 1 [K00937; EC 2.7.4.1]
* ppk2 (CK627_17660): polyphosphate kinase 2 [K22468; EC 2.7.4.34]

This pathway is Oxidative phosphorylation - Aeromonas dhakensis.
KEGG pathway adh00190
Class: Metabolism > Energy metabolism

Modules complete in this genome:
* Fumarate reductase, prokaryotes (M00150)
* Cytochrome c oxidase, cbb3-type (M00156)
* Cytochrome bd ubiquinol oxidase (M00153)
* NADH:quinone oxidoreductase, prokaryotes (M00144)
* Succinate dehydrogenase, prokaryotes (M00149)
* Cytochrome bc1 complex respiratory unit (M00151)
* Cytochrome o ubiquinol oxidase (M00417)
* F-type ATPase, prokaryotes and chloroplasts (M00157)
